Organism: Tarenaya hassleriana
Source: MapMan bin assignment (PLAZA 5.0)

Genes assigned to this bin (1):
- THA.LOC104820929

MapMan bin: DNA damage response > homologous recombination repair (HR) > DNA resection MRE11-RAD50-NBS1 (MRN) complex > component NBS1
Identifier: 14.3.3.3
Parent bin: DNA damage response > homologous recombination repair (HR) > DNA resection MRE11-RAD50-NBS1 (MRN) complex
